Organism: Homo sapiens

Components:
1. TRAF5 (TNF receptor-associated factor 5, UniProt O00463)
2. FRYL (Protein furry homolog-like, UniProt O94915)
3. FRY (Protein furry homolog, UniProt Q5TBA9)
4. HOMER1 (Homer protein homolog 1, UniProt Q86YM7)
5. HOMER2 (Homer protein homolog 2, UniProt Q9NSB8)
6. HOMER3 (Homer protein homolog 3, UniProt Q9NSC5)

hu.MAP: huMAP3_10687.1
Evidence: machine learning method evidence used in automatic assertion (ECO:0008004)

Complex: Predicted complex FRY-FRYL-HOMER1-HOMER2 and others
Complex Portal accession: CPX-14946